Alanine and Aspartate Metabolism in Acinetobacter equi 114
Subsystem of EMBL GEMs Acinetobacter equi 114, a genome-scale metabolic model of Acinetobacter equi 114. It holds 9 reactions and 12 genes.
The model file names no subsystems; reactions are grouped by the subsystem or pathway that their identifiers have in BiGG, VMH, KEGG or MetaCyc, so a group may be only a fragment of its pathway.

- L-Alanine <=> D-Alanine in the cytosol. Alanine racemase (EC 5.1.1.1), encoded by WP_054582285.1.
- D-Alanine + FAD + H2O => FADH2 + Ammonium + Pyruvate in the cytosol. D-Amino acid dehydrogenase (EC 1.4.99.1), encoded by WP_054581046.1 or WP_054581176.1.
- 2-Oxoglutarate + L-Alanine <=> L-Glutamate + Pyruvate in the cytosol. L-alanine transaminase (EC 2.6.1.2), encoded by WP_054580720.1 or WP_054582192.1.
- 2-Oxoglutarate + L-Aspartate <=> L-Glutamate + Oxaloacetate in the cytosol. Aspartate transaminase (EC 2.6.1.1), encoded by WP_054580720.1 or WP_054582000.1 or WP_054582192.1 or WP_054582330.1 or WP_054582539.1.
- 4-Phospho-L-aspartate + H+ + NADPH => L-Aspartate 4-semialdehyde + NADP+ + Phosphate in the cytosol. Aspartate semialdehyde dehydrogenase  irreversible (EC 1.2.1.11), encoded by WP_054580992.1.
- L-Asparagine + H2O => L-Aspartate + Ammonium in the cytosol. L-asparaginase (EC 3.5.1.38), encoded by WP_054580988.1.
- L-Aspartate + H2O + O2 => Hydrogen peroxide + Ammonium + Oxaloacetate in the cytosol. L-aspartate oxidase (EC 1.4.3.2), encoded by WP_054582384.1.
- L-Aspartate => Fumarate + Ammonium in the cytosol. L-aspartase (EC 4.3.1.1), encoded by WP_054582607.1.
- L-Asparagine + H2O => L-Aspartate + Ammonium in the periplasm. L-asparaginase (EC 3.5.1.38), encoded by WP_054580988.1.